# Protein homeostasis > ubiquitin-proteasome system > ubiquitin-fold protein conjugation > ubiquitin conjugation (ubiquitylation) > ubiquitin-ligase E3 activities > U-Box E3 ligase activities > group-III ligase

Organism: Spirodela polyrhiza
Source: MapMan bin assignment (MapMan store resource 545)

Genes assigned to this bin (11):
- spipo0g0172000
- spipo13g0006600
- spipo15g0036700
- spipo17g0016000
- spipo24g0001600
- spipo2g0112500
- spipo3g0110900
- spipo4g0108800
- spipo5g0062200
- spipo7g0037900
- spipo9g0038700

Identifier: 19.2.2.1.4.2.2
Parent bin: Protein homeostasis > ubiquitin-proteasome system > ubiquitin-fold protein conjugation > ubiquitin conjugation (ubiquitylation) > ubiquitin-ligase E3 activities > U-Box E3 ligase activities
